Phospholipid metabolism in Arthrobacter mobilis

Class: Lipid metabolism. Proteins placed by automatic annotation (unreviewed entries).

Other members. Genes: pgsA (HGG74_16430, A0A7X6K6V6), HGG74_19290 (A0A7X6QMC3)
